# Sulfur relay system - Rhodovulum sp. P5
KEGG pathway rhc04122
Organism: Rhodovulum sp. P5 (Prokaryotes > Bacteria > Alphaproteobacteria > Rhodovulum)
The steps and any description are KEGG's general ones. This genome's genes are matched to them by orthology.
Class: Genetic Information Processing > Folding, sorting and degradation

Ubiquitin and ubiquitin-like proteins (Ubls) are signalling messengers that control many cellular functions, such as cell proliferation, apoptosis, and DNA repair. It is suggested that Ub-protein modification evolved from prokaryotic sulfurtransfer systems. Molybdenum cofactor (Moco) and thiamin are sulfur-containing cofactors whose biosynthesis includes a key sulfur transfer step that uses unique sulfur carrier proteins, MoaD and ThiS. Ubiquitin, MoaD, and ThiS are all structurally related proteins whose C-termini are activated through adenylation by homologous E1-like enzymes. s2T biosynthesis may share similar chemistry with Moco and thiamin synthesis. In Saccharomyces cerevisiae, Urm1 and Uba4 function as part of a ubl protein conjugation system, though they have sequence homology to bacterial sulfur-transfer enzymes and the ability to function in sulfur transfer.

[Interactions and regulation (reference wiring, genes placed by orthology)]
* Key: -> activation, -| inhibition, => induced expression, =| repressed expression, --- binding, -+- dissociation, ..> indirect effect, -/- lost interaction, ... state change.
* RGUI_3545 [iscS] -> RGUI_1033 [TST]/RGUI_3349 [TST]
* RGUI_3545 [iscS] -> RGUI_1274 [tusA]
* RGUI_2108 [moaD] -> RGUI_2107 [MOCS2B]

[Genes]
* RGUI_3545: Cysteine desulfurase [K04487; EC 2.8.1.7]
* RGUI_1033: Rhodanese-related sulfurtransferase [K01011; EC 2.8.1.1, 2.8.1.2]
* RGUI_3349: Thiosulfate sulfurtransferase, rhodanese [K01011; EC 2.8.1.1, 2.8.1.2]
* RGUI_1274: Molybdopterin biosynthesis protein MoeB [K04085; EC 2.8.1.-]
* RGUI_0162: tRNA-specific 2-thiouridylase [K00566; EC 2.8.1.13]
* RGUI_2107: Molybdenum cofactor biosynthesis protein MoaE [K03635; EC 2.8.1.12]
* RGUI_0590: Molybdenum cofactor biosynthesis protein MoaA [K03639; EC 4.1.99.22]
* RGUI_2108: Molybdenum cofactor biosynthesis protein MoaD [K03636]
* RGUI_0401: Molybdenum cofactor biosynthesis protein MoaC [K03637; EC 4.6.1.17]
* RGUI_2083: Molybdenum cofactor biosynthesis protein MoaB [K03638; EC 2.7.7.75]
